Menaquinone biosynthesis in Methanothermobacter marburgensis str. Marburg

Class: Quinol/quinone metabolism. Proteins placed by automatic annotation (unreviewed entries).

Other members. Genes: MTBMA_c03750 (D9PUS9)
